# LOC103321079 targets

Organism: Prunus mume
Source: PlantRegMap
Method: promoter motif matches that lie in conserved elements or pass the FunTFBS conservation filter

Targets with a functional binding site (FunTFBS) (3):
LOC103335685 LOC103337756 LOC103343860

Targets with a motif in a conserved element (50):
LOC103324906, LOC103320412, LOC103321988, LOC103341217, LOC103334698, LOC107881720, LOC103337763, LOC103331910, LOC103341206, LOC103321550, LOC103333859, LOC103327339, LOC103342227, LOC103341225, LOC103335163, LOC103325327, LOC103342138, LOC103320604, LOC103321986, LOC103329361, LOC103324537, LOC103340817, LOC103344668, LOC103334921, LOC103337773,
LOC103338771, LOC103325298, LOC103331205, LOC103320084, LOC103340896, LOC103343013, LOC103337412, LOC103333643, LOC103335193, LOC103330090, LOC103335133, LOC103325705, LOC103334139, LOC103343812, LOC103337953, LOC103327680, LOC103342052, LOC103328021, LOC103336644, LOC103343842, LOC103333857, LOC103335339, LOC103340826, LOC103328358, LOC103343014

Product: transcription factor MYB64
